Pathway: Integrin signaling - Aedes aegypti (yellow fever mosquito)
KEGG pathway aag04518
Organism: Aedes aegypti (yellow fever mosquito) (Eukaryotes > Animals > Insects > Diptera)
The steps and any description are KEGG's general ones. This genome's genes are matched to them by orthology.

Interactions and regulation (reference wiring, genes placed by orthology):
wb group (wb, LanA, LanB1, LanB2) activates mys.
Col4a1 group (Col4a1, vkg, 110678066 [COL2A], 110675114 [COL9A], 110675718 [COL9A]) activates mys.
wb group activates mys.
Col4a1 group activates mys.
wb group activates mys.
Tsp/5569206 [THBS2S] activates mys.
wb group activates mys.
5579873 [FBN1] activates mys.
Tsp/5569206 [THBS2S] activates mys.
Col4a1 group activates mys.
Col4a1 group activates mys.
wb group activates the complex of mys + mew.
Tsp/5569206 [THBS2S] activates mys.
vkg group (Col4a1, vkg, Tsp, wb, LanA, LanB1, LanB2, 110678066 [COL2A], 110675114 [COL9A], 110675718 [COL9A], 5569206 [THBS2S], 5579873 [FBN1]) activates the complex of mys + mew.
The complex of mys + mew activates jbug/cher, rhea, Vinc, Pax, Actn, Fit1, the complex of parvin + 110680770 [LIMS1_2]/5574603 [LIMS1_2] + Ilk, Fak and Src64B.
Pax activates 5565155 [ACTB_G1] group (5565155 [ACTB_G1], 5565156 [ACTB_G1], 5567309 [ACTB_G1], 5567310 [ACTB_G1], 5571832 [ACTB_G1], 5571971 [ACTB_G1], 5572985 [ACTB_G1], 5572986 [ACTB_G1], 5574526 [ACTB_G1]).
Vinc activates 5565155 [ACTB_G1] group.
rhea activates 5565155 [ACTB_G1] group.
jbug/cher activates 5565155 [ACTB_G1] group.
The complex of parvin + 110680770 [LIMS1_2]/5574603 [LIMS1_2] + Ilk activates 5565155 [ACTB_G1] group.
Actn activates 5565155 [ACTB_G1] group.
Src64B activates Pi3K21B/Pi3K92E.
Pi3K21B/Pi3K92E indirectly activates Akt.
Akt activates Tor by phosphorylation.
Fak activates Pi3K21B/Pi3K92E.
Ilk inhibits sgg by phosphorylation.
Ilk activates Akt by phosphorylation.
sgg inhibits arm by phosphorylation.
arm indirectly activates 5573724 [CCND2]/5575093 [CCND2].
Mtl group (Mtl, RhoL, 5572347 [RAC1], 5574902 [RAC1]) indirectly activates 5565155 [ACTB_G1] group.
Cdc42 indirectly activates 5565155 [ACTB_G1] group.
Egfr/Pvr binds dock.
dock binds 110680770 [LIMS1_2]/5574603 [LIMS1_2].

Genes:
110678066: collagen alpha-1(I) chain-like [K19719]
Col4a1 (110676861): collagen alpha-1(IV) chain [K06237]
vkg (110676862): collagen alpha-1(IV) chain [K06237]
110675114: collagen alpha-1(IX) chain-like [K08131]
110675718: collagen alpha-1(IX) chain-like [K08131]
wb (5570897): laminin subunit alpha-1 isoform X1 [K05637]
LanA (5571044): laminin subunit alpha [K06240]
LanB1 (5578743): laminin subunit beta-1 [K05636]
LanB2 (5566123): laminin subunit gamma-1 [K05635]
mys (5576370): integrin beta-PS isoform X1 [K05719]
5569206: cartilage oligomeric matrix protein [K04659]
Tsp (5569974): cartilage oligomeric matrix protein [K04659]
mew (5579338): integrin alpha-PS1 isoform X1 [K06583]
5579873: fibrillin-1 [K06825]
jbug (5564736): filamin-B isoform X1 [K04437]
cher (5572167): filamin-A isoform X1 [K04437]
rhea (5567636): talin-2 isoform X1 [K06271]
Pax (5575182): leupaxin isoform X1 [K05760]
Vinc (5567126): vinculin [K05700]
Actn (5568986): alpha-actinin, sarcomeric isoform X1 [K05699]
Fit1 (5565048): unc-112-related protein [K17083]
parvin (5577985): beta-parvin [K06275]
Ilk (5575137): integrin-linked protein kinase [K06272; EC 2.7.11.1]
110680770: LIM and senescent cell antigen-like-containing domain protein 1 [K23354]
5574603: LIM and senescent cell antigen-like-containing domain protein 1 isoform X2 [K23354]
5565155: actin-87E [K05692]
5565156: actin-87E [K05692]
5567309: actin, indirect flight muscle [K05692]
5567310: actin-1-like [K05692]
5571832: actin, muscle [K05692]
5571971: actin, muscle-type A2 [K05692]
5572985: actin, indirect flight muscle [K05692]
5572986: actin-1 [K05692]
5574526: actin-5C [K05692]
5572347: ras-related protein Rac1 [K04392]
5574902: ras-like GTP-binding protein RhoL isoform X1 [K04392]
Mtl (5579494): ras-related C3 botulinum toxin substrate 1 isoform X2 [K04392]
RhoL (5579951): ras-like GTP-binding protein RhoL [K04392]
Cdc42 (5570780): cdc42 homolog [K04393]
sgg (5566167): glycogen synthase kinase-3 beta isoform X2 [K03083; EC 2.7.11.26]
arm (5576477): armadillo segment polarity protein isoform X1 [K02105]
5573724: G1/S-specific cyclin-D2 [K10151]
5575093: G1/S-specific cyclin-D2 [K10151]
Akt (5571066): RAC serine/threonine-protein kinase [K04456; EC 2.7.11.1]
Tor (5565894): target of rapamycin [K07203; EC 2.7.11.1]
Fak (5565233): focal adhesion kinase 1 isoform X1 [K05725; EC 2.7.10.2]
Src64B (5565105): tyrosine-protein kinase Src64B [K05704; EC 2.7.10.2]
Pi3K92E (5576468): phosphatidylinositol 4,5-bisphosphate 3-kinase catalytic subunit beta isoform [K00922; EC 2.7.1.153]
Pi3K21B (5578257): uncharacterized protein LOC5578257 isoform X1 [K02649]
Egfr (5564544): epidermal growth factor receptor isoform X1 [K04361; EC 2.7.10.1]
Pvr (5563777): vascular endothelial growth factor receptor 1 isoform X1 [K05096; EC 2.7.10.1]
dock (5578157): cytoplasmic protein NCK1 [K19862]
